Pathway: Starch and sucrose metabolism - Pseudomonas beijingensis
KEGG pathway pbej00500
Organism: Pseudomonas beijingensis (Prokaryotes > Bacteria > other Gammaproteobacteria > Pseudomonas)
Projected from a reference pathway through KEGG orthologs, so not all of it need apply to this organism.
Only part of this genome's gene assignments is listed here.
Class: Metabolism > Carbohydrate metabolism

Trehalose biosynthesis, D-glucose-1P => trehalose (module M00565, partly present):
(1) D-Glucose 1-phosphate => ADP-glucose. Reaction R00948.
(2) ADP-glucose => Amylose. ADP-glucose + Amylose <=> ADP + Amylose (R02421, EC 2.4.1.21). Catalysed by starch synthase: glgA (PSH84_18485).
(3) Amylose <=> Starch (R02110, EC 2.4.1.18). Catalysed by 1,4-alpha-glucan branching enzyme: glgB (PSH84_15055).
(4) Starch => Maltodextrin. Starch + n H2O <=> (n+1) Maltodextrin (R11261, EC 3.2.1.68). Catalysed by isoamylase: glgX (PSH84_18460).
(5) Maltodextrin <=> 1-alpha-D-[(1->4)-alpha-D-Glucosyl](n-1)-alpha-D-glucopyranoside. Reaction R01824.
(6) 1-alpha-D-[(1->4)-alpha-D-Glucosyl](n-1)-alpha-D-glucopyranoside => alpha,alpha-Trehalose. 1-alpha-D-[(1->4)-alpha-D-Glucosyl](n-1)-alpha-D-glucopyranoside + H2O <=> alpha,alpha-Trehalose + Maltodextrin (R11256, EC 3.2.1.141). Catalysed by maltooligosyltrehalose trehalohydrolase: treZ (PSH84_18480).

Further reactions:
- D-Glucose 1-phosphate => UDP-glucose. UTP + D-Glucose 1-phosphate <=> Diphosphate + UDP-glucose (R00289, EC 2.7.7.9). Catalysed by UTP--glucose-1-phosphate uridylyltransferase: galU (PSH84_22140).
- Starch => D-Glucose 1-phosphate. Starch + Orthophosphate <=> Amylose + D-Glucose 1-phosphate (R02111, EC 2.4.1.1). Catalysed by 4-alpha-glucanotransferase: malQ (PSH84_18475).
- alpha,alpha-Trehalose => D-Glucose. alpha,alpha-Trehalose + H2O <=> 2 D-Glucose (R00010, EC 3.2.1.28). Catalysed by alpha,alpha-trehalase: treA (PSH84_20910).
- D-Glucose 6-phosphate <=> D-Fructose 6-phosphate (R00771, EC 5.3.1.9). Catalysed by glucose-6-phosphate isomerase: pgi (PSH84_24080).
- alpha,alpha-Trehalose => alpha,alpha'-Trehalose 6-phosphate. alpha,alpha-Trehalose + Protein N(pi)-phospho-L-histidine <=> alpha,alpha'-Trehalose 6-phosphate + Protein histidine (R02780, EC 2.7.1.201). Catalysed by trehalose PTS system EIIBC or EIIBCA component: treP (PSH84_09755).
- Cellobiose => D-Glucose. Cellobiose + H2O <=> 2 D-Glucose (R00306, EC 3.2.1.21). Catalysed by beta-glucosidase: bglX (PSH84_11440).
- Cellodextrin => Cellobiose + D-Glucose. Cellodextrin + (n-2) H2O <=> (n-2) D-Glucose + Cellobiose (R02887, EC 3.2.1.21). Catalysed by beta-glucosidase: bglX.
- Starch <=> Dextrin + Maltose (R02112, EC 3.2.1.1). Catalysed by maltose alpha-D-glucosyltransferase / alpha-amylase: treS (PSH84_15050).
- Maltose => D-Glucose. Maltose + H2O <=> 2 D-Glucose (R00028, EC 3.2.1.20). Catalysed by alpha-glucosidase: PSH84_25380.
- Maltose <=> alpha,alpha-Trehalose (R01557, EC 5.4.99.16). Catalysed by maltose alpha-D-glucosyltransferase / alpha-amylase: treS.
- Maltose => D-Glucose + Amylose. Amylose + n D-Glucose <=> n Maltose (R05196, EC 2.4.1.25). Catalysed by 4-alpha-glucanotransferase: malQ.
- Maltodextrin => Maltose. Maltodextrin + H2O <=> Maltose (R11262, EC 3.2.1.1). Catalysed by maltose alpha-D-glucosyltransferase / alpha-amylase: treS.
- Sucrose => D-Glucose + D-Fructose. Sucrose + H2O <=> D-Fructose + D-Glucose (R00801, EC 3.2.1.20). Catalysed by alpha-glucosidase: PSH84_25380.
- beta-D-Glucoside => D-Glucose. beta-D-Glucoside + H2O <=> D-Glucose + ROH (R03527, EC 3.2.1.21). Catalysed by beta-glucosidase: bglX.
